β-caryophyllene biosynthesis

Organism: Musa balbisiana
Source: MbalbisianaCyc enzyme list, placed on PMN pathways by enzyme name (computationally predicted pathway/genome database)

Steps:
1. (2E,6E)-farnesyl diphosphate => (-)-β-elemene + diphosphate (EC 4.2.3; RXN-8432)
   no enzyme is linked to this step in the database
2. (2E,6E)-farnesyl diphosphate => α-humulene + diphosphate (EC 4.2.3.104; RXN-8415)
   enzyme: alpha-humulene synthase, encoded by ITC1587_BCHRUN_RANDOM_G36839, ITC1587_BCHR7_G20721, ITC1587_BCHR7_G20722, ITC1587_BCHR7_G20726, ITC1587_BCHR7_G20728, ITC1587_BCHR7_G20729, ITC1587_BCHRUN_RANDOM_G39232, ITC1587_BCHRUN_RANDOM_G39864
3. (2E,6E)-farnesyl diphosphate => (-)-β-caryophyllene + diphosphate (EC 4.2.3.57; RXN-8414)
   enzyme: alpha-humulene synthase, encoded by ITC1587_BCHRUN_RANDOM_G36839, ITC1587_BCHR7_G20721, ITC1587_BCHR7_G20722, ITC1587_BCHR7_G20726, ITC1587_BCHR7_G20728, ITC1587_BCHR7_G20729, ITC1587_BCHRUN_RANDOM_G39232, ITC1587_BCHRUN_RANDOM_G39864
   follows step 1

Genes (8): ITC1587_BCHRUN_RANDOM_G36839, ITC1587_BCHR7_G20721, ITC1587_BCHR7_G20722, ITC1587_BCHR7_G20726, ITC1587_BCHR7_G20728, ITC1587_BCHR7_G20729, ITC1587_BCHRUN_RANDOM_G39232, ITC1587_BCHRUN_RANDOM_G39864

Identifier: PWY-6275
Pathway class: Sesquiterpenoid Biosynthesis
Linked pathways: (2E,6E)-farnesyl diphosphate -> trans, trans-farnesyl diphosphate biosynthesis
Evidence in the reference record: experimental
References: PMID 18574142

Summary (from the reference record of this pathway):
beta-caryophyllene is bicyclic sesquiterpenoid found in the essential oils of Cannabis sativa, Clove and rosemary. The beta-caryophyllene is the first dietary cannabinoid approved by FDA. It selectively binds to the cannabinoid receptor type 1 (CB1) and (CB2). It is used in the treatment regimens of inflamation, pain, osteoporosis and atheroscelerosis [PMID 18574142]. (E)-BCP is identified as a functional nonpsychoactive CB2 receptor ligand in foodstuff and as a macrocyclic antiinflammatory cannabinoid in Cannabis [PMID 18574142]. As a component of clove oil extracted from syzigium, used in herbal medicine to treat pain, it is shown to posses aneasthetic activity [PMID 11482764]. Since it is extensively used as a fragrance chemical in food and cosmetics, its allergen potential was evaluated and shown that it rapidly oxidizes upon exposure to air and the caryophyllene oxide can be a mild skin allergen [PMID 16226832]. The enzyme that catalyzes the cyclization of FPP to form beta-caryophyllene has been characterized from a number of plant species included maize where it has been shown that this trait was lost and regained during cycles of domestication [PMID 18296628].
